Organism: Thalassospira alkalitolerans. Proteins placed by automatic annotation (unreviewed entries).

Sub-pathway: L-glutamate from L-proline
Step 2 of 2: L-glutamate gamma-semialdehyde dehydrogenase (EC 1.2.1.88); proline dehydrogenase (EC 1.5.5.2). Genes: putA (TALK_18335, A0A1Y2L759)
  L-glutamate 5-semialdehyde + NAD(+) + H2O = L-glutamate + NADH + 2 H(+) [RHEA:30235]
  L-proline + a quinone = (S)-1-pyrroline-5-carboxylate + a quinol + H(+) [RHEA:23784]

Pathway: L-proline degradation into L-glutamate (amino-acid degradation) in Thalassospira alkalitolerans.
